Fatty Acid Metabolism in Cellulomonas marina CGMCC 4 6945
Subsystem of EMBL GEMs Cellulomonas marina CGMCC 4 6945, a genome-scale metabolic model of Cellulomonas marina CGMCC 4 6945. It holds 4 reactions and 1 gene.
The model file names no subsystems; reactions are grouped by the subsystem or pathway that their identifiers have in BiGG, VMH, KEGG or MetaCyc, so a group may be only a fragment of its pathway.

- ATP + 9 CoA + 7 FAD + 8 H2O + 8 NAD+ + Octadecenoate (n-C18:1) → 9 Acetyl-CoA + AMP + 7 FADH2 + 8 H+ + 8 NADH + Diphosphate in the cytosol. FAO10, no gene assigned.
- ATP + 9 CoA + 8 FAD + 8 H2O + 8 NAD+ + Octadecanoate (n-C18:0) → 9 Acetyl-CoA + AMP + 8 FADH2 + 8 H+ + 8 NADH + Diphosphate in the cytosol. Fatty acid oxidation (octadecanoate), no gene assigned.
- Dodecanoate (n-C12:0) + 3 H+ + Malonyl-CoA + 2 NADPH → CO2 + CoA + H2O + 2 NADP+ + Tetradecanoate (n-C14:0) in the cytosol. Fatty acid synthase  n C140 (EC 2.3.1.85), encoded by WP_090030593.1.
- H2O + Phosphatidyl 1D myo inositol → 1,2-Diacyl-sn-glycerol (dihexadecanoyl, n-C16:0) + H+ + 1D-myo-Inositol 1-phosphate in the cytosol. PLCD, no gene assigned.